Pyridoxal 5'-phosphate biosynthesis in Paenibacillus validus

Class: Cofactor biosynthesis. Proteins placed by automatic annotation (unreviewed entries).

Member: pyridoxal 5'-phosphate synthase (glutamine hydrolyzing) (EC 4.3.3.6). Genes: pdxS (GNP93_17090, A0A7X2ZCD0)
  aldehydo-D-ribose 5-phosphate + D-glyceraldehyde 3-phosphate + L-glutamine = pyridoxal 5'-phosphate + L-glutamate + phosphate + 3 H2O + H(+) [RHEA:31507]
Member: pyridoxal 5'-phosphate synthase (glutamine hydrolyzing) (EC 4.3.3.6); glutaminase (EC 3.5.1.2). Genes: pdxT (GNP93_17095, A0A7X2ZCE1)
  aldehydo-D-ribose 5-phosphate + D-glyceraldehyde 3-phosphate + L-glutamine = pyridoxal 5'-phosphate + L-glutamate + phosphate + 3 H2O + H(+) [RHEA:31507]
  L-glutamine + H2O = L-glutamate + NH4(+) [RHEA:15889]
